Pentose phosphate pathway in Acinetobacter stercoris

Class: Carbohydrate degradation. Proteins placed by automatic annotation (unreviewed entries).

Sub-pathway: D-ribose 5-phosphate from D-ribulose 5-phosphate (non-oxidative stage)
Step 1 of 1: ribose-5-phosphate isomerase (EC 5.3.1.6). Genes: rpiA (KPC_0208, A0A2U3MUB6)
  aldehydo-D-ribose 5-phosphate = D-ribulose 5-phosphate [RHEA:14657]

Sub-pathway: D-glyceraldehyde 3-phosphate and beta-D-fructose 6-phosphate from D-ribose 5-phosphate and D-xylulose 5-phosphate (non-oxidative stage)
Step 2 of 3: transaldolase (EC 2.2.1.2). Genes: tal (KPC_2726, A0A2U3N1K6)
  D-sedoheptulose 7-phosphate + D-glyceraldehyde 3-phosphate = D-erythrose 4-phosphate + beta-D-fructose 6-phosphate [RHEA:17053]
